Organism: Providencia burhodogranariea DSM 19968. Proteins placed by automatic annotation (unreviewed entries).

Sub-pathway: 5-aminolevulinate from L-glutamyl-tRNA(Glu)
Step 1 of 2: glutamyl-tRNA reductase (EC 1.2.1.70). Genes: hemA (OOA_06763, K8X1Y8)
  (S)-4-amino-5-oxopentanoate + tRNA(Glu) + NADP(+) = L-glutamyl-tRNA(Glu) + NADPH + H(+) [RHEA:12344]
Step 2 of 2: glutamate-1-semialdehyde 2,1-aminomutase (EC 5.4.3.8). Genes: hemL (OOA_00580, K8X5R4)
  (S)-4-amino-5-oxopentanoate = 5-aminolevulinate [RHEA:14265]

Sub-pathway: coproporphyrinogen-III from 5-aminolevulinate
Step 1 of 4: porphobilinogen synthase (EC 4.2.1.24). Genes: OOA_05157 (K8X5J2)
  2 5-aminolevulinate = porphobilinogen + 2 H2O + H(+) [RHEA:24064]
Step 2 of 4: hydroxymethylbilane synthase (EC 2.5.1.61). Genes: hemC (OOA_11008, K8WUG6)
  4 porphobilinogen + H2O = hydroxymethylbilane + 4 NH4(+) [RHEA:13185]
Step 3 of 4: uroporphyrinogen-III synthase (EC 4.2.1.75). Genes: OOA_11003 (K8WM86)
  hydroxymethylbilane = uroporphyrinogen III + H2O [RHEA:18965]
Step 4 of 4: uroporphyrinogen decarboxylase (EC 4.1.1.37). Genes: hemE (OOA_14190, K8WBR8)
  uroporphyrinogen III + 4 H(+) = coproporphyrinogen III + 4 CO2 [RHEA:19865]

Sub-pathway: protoporphyrinogen-IX from coproporphyrinogen-III (AdoMet route)
Step 1 of 1: coproporphyrinogen dehydrogenase (EC 1.3.98.3). Genes: OOA_14875 (K8W9C9)
  coproporphyrinogen III + 2 S-adenosyl-L-methionine = protoporphyrinogen IX + 2 5'-deoxyadenosine + 2 L-methionine + 2 CO2 [RHEA:15425]

Sub-pathway: protoporphyrinogen-IX from coproporphyrinogen-III (O2 route)
Step 1 of 1: coproporphyrinogen oxidase (EC 1.3.3.3). Genes: hemF (OOA_02842, K8X789)
  coproporphyrinogen III + O2 + 2 H(+) = protoporphyrinogen IX + 2 CO2 + 2 H2O [RHEA:18257]

Sub-pathway: protoporphyrin-IX from protoporphyrinogen-IX
Step 1 of 1: protoporphyrinogen IX dehydrogenase (quinone) (EC 1.3.5.3). Genes: hemG (OOA_19554, K8W9T1)
  protoporphyrinogen IX + 3 a quinone = protoporphyrin IX + 3 a quinol [RHEA:65032]
  protoporphyrinogen IX + 3 a ubiquinone = protoporphyrin IX + 3 a ubiquinol [RHEA:63936]
  protoporphyrinogen IX + 3 a menaquinone = protoporphyrin IX + 3 a menaquinol [RHEA:27409]

Pathway: protoporphyrin-IX biosynthesis (porphyrin-containing compound metabolism) in Providencia burhodogranariea DSM 19968.
